MapMan bin: Protein homeostasis > autophagy > nucleation complexes > regulatory component VPS30/ATG6
Species: Oryza sativa ssp. japonica
Database: MapMan bin assignment (PLAZA 5.0)
Identifier: 19.3.2.2
Parent bin: Protein homeostasis > autophagy > nucleation complexes

Genes assigned to this bin (3):
- LOC9271973 (beclin-1-like protein)
- LOC4324394 (beclin-1-like protein)
- LOC4333557 (beclin-1-like protein)
